EMBL GEMs Nevskia soli DSM 19509: Glycine and Serine Metabolism
Organism: Nevskia soli DSM 19509
9 reactions and 12 genes.
The model file names no subsystems; reactions are grouped by the subsystem or pathway that their identifiers have in BiGG, VMH, KEGG or MetaCyc, so a group may be only a fragment of its pathway.

- NADP+ + D-Serine ⇌ 2-Aminomalonate semialdehyde + H+ + NADPH in the cytosol. D-serine dehydrogenase, encoded by WP_029919828.1.
- NADP+ + L-Serine ⇌ 2-Aminomalonate semialdehyde + H+ + NADPH in the cytosol. L-serine dehydrogenase (EC 1.1.1.276), encoded by WP_029919512.1 or WP_029919828.1.
- ATP + (R)-Glycerate → D-Glycerate 2-phosphate + ADP + H+ in the cytosol. Glycerate kinase (EC 2.7.1.31), encoded by WP_036517170.1.
- 3-Phospho-D-glycerate + NAD+ → 3-Phosphohydroxypyruvate + H+ + NADH in the cytosol. Phosphoglycerate dehydrogenase (EC 1.1.1.95), encoded by WP_029920573.1 or WP_029921533.1.
- 3-Phosphohydroxypyruvate + L-Glutamate → 2-Oxoglutarate + O-Phospho-L-serine in the cytosol. Phosphoserine transaminase (EC 2.6.1.52), encoded by WP_029920571.1.
- H2O + O-Phospho-L-serine → Phosphate + L-Serine in the cytosol. Phosphoserine phosphatase (L-serine) (EC 3.1.3.3), encoded by WP_029919675.1 or WP_084183269.1.
- L-Serine + 5,6,7,8-Tetrahydrofolate ⇌ Glycine + H2O + 5,10-Methylenetetrahydrofolate in the cytosol. Glycine hydroxymethyltransferase, reversible (EC 2.1.2.1), encoded by WP_029922886.1.
- L-Serine → Ammonium + Pyruvate in the cytosol. L-serine deaminase (EC 4.3.1.19), encoded by WP_029918887.1 or WP_029920785.1.
- NAD+ + L-Threonine → L-2-Amino-3-oxobutanoate + H+ + NADH in the cytosol. L-threonine dehydrogenase (EC 1.1.1.103), encoded by WP_051748078.1.

Genes: WP_029919828.1, WP_029922886.1, WP_036517170.1, WP_029919512.1, WP_029920573.1, WP_029921533.1, WP_029920571.1, WP_029919675.1, WP_084183269.1, WP_029918887.1, WP_029920785.1, WP_051748078.1